A KEGG organism pathway
Organism: Stygiolobus caldivivus (Prokaryotes > Archaea > Thermoproteota > Stygiolobus)
Genes are placed on KEGG's reference pathway by orthology. The organism may not use every step.

## Genes
KN1_18350: DNA-directed RNA polymerase subunit B [K13798; EC 2.7.7.6]
KN1_18340: DNA-directed RNA polymerase subunit A' [K03041; EC 2.7.7.6]
KN1_18330: DNA-directed RNA polymerase subunit A'' [K03042; EC 2.7.7.6]
KN1_04920: DNA-directed RNA polymerase subunit D [K03047; EC 2.7.7.6]
KN1_07740: DNA-directed RNA polymerase subunit L [K03056; EC 2.7.7.6]
KN1_19930: DNA-directed RNA polymerase [K03049; EC 2.7.7.6]
KN1_19040: DNA-directed RNA polymerase subunit F [K03051; EC 2.7.7.6]
KN1_18890: hypothetical protein [K03052; EC 2.7.7.6]
KN1_18360: DNA-directed RNA polymerase subunit H [K03053; EC 2.7.7.6]
KN1_25170: DNA-directed RNA polymerase subunit K [K03055; EC 2.7.7.6]
KN1_04880: DNA-directed RNA polymerase subunit N [K03058; EC 2.7.7.6]
KN1_20450: DNA-directed RNA polymerase subunit P [K03059; EC 2.7.7.6]
KN1_19750: hypothetical protein [K00960; EC 2.7.7.6]

This pathway is RNA polymerase - Stygiolobus caldivivus.
KEGG pathway csty03020
Class: Genetic Information Processing > Transcription
